Organism: Deferribacter autotrophicus. Proteins placed by automatic annotation (unreviewed entries).

Sub-pathway: AMP from ADP
Step 1 of 1: adenylate kinase (EC 2.7.4.3). Genes: adk (FHQ18_04650, A0A5A8F8F4)
  AMP + ATP = 2 ADP [RHEA:12973]

Pathway: AMP biosynthesis via salvage pathway (purine metabolism) in Deferribacter autotrophicus.
